Organism: Saitoella complicata NRRL Y-17804. Proteins placed by automatic annotation (unreviewed entries).

Sub-pathway: S-methyl-5-thio-alpha-D-ribose 1-phosphate from S-methyl-5'-thioadenosine (phosphorylase route)
Step 1 of 1: S-methyl-5'-thioadenosine phosphorylase (EC 2.4.2.28). Genes: G7K_5594-t1 (A0A0E9NPZ3)
  S-methyl-5'-thioadenosine + phosphate = 5-(methylsulfanyl)-alpha-D-ribose 1-phosphate + adenine [RHEA:11852]

Sub-pathway: L-methionine from S-methyl-5-thio-alpha-D-ribose 1-phosphate
Step 1 of 6: S-methyl-5-thioribose-1-phosphate isomerase (EC 5.3.1.23). Genes: MRI1 (G7K_5469-t1, A0A0E9NND4)
  5-(methylsulfanyl)-alpha-D-ribose 1-phosphate = 5-(methylsulfanyl)-D-ribulose 1-phosphate [RHEA:19989]
Step 2 of 6: methylthioribulose 1-phosphate dehydratase (EC 4.2.1.109). Genes: MDE1 (G7K_5335-t1, A0A0E9NMX4)
  5-(methylsulfanyl)-D-ribulose 1-phosphate = 5-methylsulfanyl-2,3-dioxopentyl phosphate + H2O [RHEA:15549]
Step 5 of 6: acireductone dioxygenase (Fe(2+)-requiring) (EC 1.13.11.54); acireductone dioxygenase (Ni(2+)-requiring) (EC 1.13.11.53). Genes: ADI1 (G7K_2848-t1, A0A0E9NFT6)
  1,2-dihydroxy-5-(methylsulfanyl)pent-1-en-3-one + O2 = 4-methylsulfanyl-2-oxobutanoate + formate + 2 H(+) [RHEA:24504]
  1,2-dihydroxy-5-(methylsulfanyl)pent-1-en-3-one + O2 = 3-(methylsulfanyl)propanoate + CO + formate + 2 H(+) [RHEA:14161]

Pathway: L-methionine biosynthesis via salvage pathway (amino-acid biosynthesis) in Saitoella complicata NRRL Y-17804.
